# Valine, leucine and isoleucine biosynthesis - Haemophilus sp. oral taxon 036
KEGG pathway hay00290
Organism: Haemophilus sp. oral taxon 036 (Prokaryotes > Bacteria > other Gammaproteobacteria > Haemophilus)
The steps and any description are KEGG's general ones. This genome's genes are matched to them by orthology.
Class: Metabolism > Amino acid metabolism

[Valine/isoleucine biosynthesis, pyruvate => valine / 2-oxobutanoate => isoleucine (module M00019, complete in this genome)]
Step 1: Pyruvate => (S)-2-Acetolactate. (S)-2-Acetolactate + CO2 <=> 2 Pyruvate (R00226, EC 2.2.1.6). Catalysed by acetolactate synthase I/II/III large subunit: C3V42_00505, C3V42_04640; acetolactate synthase I/III small subunit: ilvN (C3V42_00500); acetolactate synthase II small subunit: C3V42_04635.
Step 2: (S)-2-Acetolactate <=> 3-Hydroxy-3-methyl-2-oxobutanoic acid (R05071, EC 1.1.1.86). Catalysed by ketol-acid reductoisomerase: C3V42_03965.
Step 3: 3-Hydroxy-3-methyl-2-oxobutanoic acid <=> (R)-2,3-Dihydroxy-3-methylbutanoate. (R)-2,3-Dihydroxy-3-methylbutanoate + NADP+ <=> 3-Hydroxy-3-methyl-2-oxobutanoic acid + NADPH + H+ (R04440, EC 1.1.1.86). Catalysed by ketol-acid reductoisomerase: C3V42_03965.
* Alternative to steps 2-3: (S)-2-Acetolactate => (R)-2,3-Dihydroxy-3-methylbutanoate. (R)-2,3-Dihydroxy-3-methylbutanoate + NADP+ <=> (S)-2-Acetolactate + NADPH + H+ (R04439, EC 1.1.1.86). Catalysed by ketol-acid reductoisomerase: C3V42_03965.
Step 4: (R)-2,3-Dihydroxy-3-methylbutanoate => 3-Methyl-2-oxobutanoic acid. (R)-2,3-Dihydroxy-3-methylbutanoate <=> 3-Methyl-2-oxobutanoic acid + H2O (R04441, EC 4.2.1.9). Catalysed by dihydroxy-acid dehydratase: C3V42_04630.
Step 5: 3-Methyl-2-oxobutanoic acid => L-Valine. L-Valine + 2-Oxoglutarate <=> 3-Methyl-2-oxobutanoic acid + L-Glutamate (R01214, EC 2.6.1.42). Catalysed by branched-chain amino acid aminotransferase: C3V42_07285.
Step 6: New starting compound: 2-Oxobutanoate => (S)-2-Aceto-2-hydroxybutanoate. Pyruvate + 2-Oxobutanoate <=> (S)-2-Aceto-2-hydroxybutanoate + CO2 (R08648, EC 2.2.1.6). Catalysed by acetolactate synthase I/II/III large subunit: C3V42_00505, C3V42_04640; acetolactate synthase I/III small subunit: ilvN; acetolactate synthase II small subunit: C3V42_04635.
Step 7: (S)-2-Aceto-2-hydroxybutanoate <=> (R)-3-Hydroxy-3-methyl-2-oxopentanoate (R05069, EC 1.1.1.86). Catalysed by ketol-acid reductoisomerase: C3V42_03965.
Step 8: (R)-3-Hydroxy-3-methyl-2-oxopentanoate <=> (R)-2,3-Dihydroxy-3-methylpentanoate. (R)-2,3-Dihydroxy-3-methylpentanoate + NADP+ <=> (R)-3-Hydroxy-3-methyl-2-oxopentanoate + NADPH + H+ (R05068, EC 1.1.1.86). Catalysed by ketol-acid reductoisomerase: C3V42_03965.
Step 9: (R)-2,3-Dihydroxy-3-methylpentanoate => (S)-3-Methyl-2-oxopentanoic acid. (R)-2,3-Dihydroxy-3-methylpentanoate <=> (S)-3-Methyl-2-oxopentanoic acid + H2O (R05070, EC 4.2.1.9). Catalysed by dihydroxy-acid dehydratase: C3V42_04630.
Step 10: (S)-3-Methyl-2-oxopentanoic acid => L-Isoleucine. L-Isoleucine + 2-Oxoglutarate <=> (S)-3-Methyl-2-oxopentanoic acid + L-Glutamate (R02199, EC 2.6.1.42). Catalysed by branched-chain amino acid aminotransferase: C3V42_07285.

[Leucine biosynthesis, 2-oxoisovalerate => 2-oxoisocaproate (module M00432, complete in this genome)]
Step 1: 3-Methyl-2-oxobutanoic acid + Acetyl-CoA => alpha-Isopropylmalate. alpha-Isopropylmalate + CoA <=> Acetyl-CoA + 3-Methyl-2-oxobutanoic acid + H2O (R01213, EC 2.3.3.13). Catalysed by 2-isopropylmalate synthase: C3V42_02340.
Step 2: alpha-Isopropylmalate <=> (2R,3S)-3-Isopropylmalate. alpha-Isopropylmalate <=> 2-Isopropylmaleate + H2O (R03968, EC 4.2.1.33). Catalysed by 3-isopropylmalate/(R)-2-methylmalate dehydratase large subunit: leuC (C3V42_02330); 3-isopropylmalate/(R)-2-methylmalate dehydratase small subunit: leuD (C3V42_02325). Then: (2R,3S)-3-Isopropylmalate <=> 2-Isopropylmaleate + H2O (R04001, EC 4.2.1.33). Catalysed by 3-isopropylmalate/(R)-2-methylmalate dehydratase large subunit: leuC; 3-isopropylmalate/(R)-2-methylmalate dehydratase small subunit: leuD.
Step 3: (2R,3S)-3-Isopropylmalate => 4-Methyl-2-oxopentanoate. (2R,3S)-3-Isopropylmalate + NAD+ <=> (2S)-2-Isopropyl-3-oxosuccinate + NADH + H+ (R04426, EC 1.1.1.85). Catalysed by 3-isopropylmalate dehydrogenase: leuB (C3V42_02335). Then: 4-Methyl-2-oxopentanoate + CO2 <=> (2S)-2-Isopropyl-3-oxosuccinate (R01652). Non-enzymatic.

[Isoleucine biosynthesis, pyruvate => 2-oxobutanoate (module M00535, partly present)]
Step 1: Pyruvate => (R)-2-Methylmalate. Reaction R07399. No gene is listed for this step.
Step 2: (R)-2-Methylmalate => 2-Methylmaleate. (R)-2-Methylmalate <=> 2-Methylmaleate + H2O (R03896, EC 4.2.1.35). Catalysed by 3-isopropylmalate/(R)-2-methylmalate dehydratase large subunit: leuC; 3-isopropylmalate/(R)-2-methylmalate dehydratase small subunit: leuD.
Step 3: 2-Methylmaleate => D-erythro-3-Methylmalate. 2-Methylmaleate + H2O <=> D-erythro-3-Methylmalate (R03898, EC 4.2.1.35). Catalysed by 3-isopropylmalate/(R)-2-methylmalate dehydratase large subunit: leuC; 3-isopropylmalate/(R)-2-methylmalate dehydratase small subunit: leuD.
Step 4: D-erythro-3-Methylmalate => 2-Oxobutanoate. 2-Oxobutanoate + CO2 + NADH + H+ <=> D-erythro-3-Methylmalate + NAD+ (R00994, EC 1.1.1.85). Catalysed by 3-isopropylmalate dehydrogenase: leuB.

[Further reactions]
* L-Threonine => 2-Oxobutanoate. L-Threonine <=> 2-Oxobutanoate + Ammonia (R00996, EC 4.3.1.19). Catalysed by threonine dehydratase: ilvA (C3V42_04625).
* 3-Methyl-2-oxobutanoic acid <=> L-Valine. L-Valine + Pyruvate <=> 3-Methyl-2-oxobutanoic acid + L-Alanine (R01215, EC 2.6.1.66). Catalysed by alanine-synthesizing transaminase: C3V42_07035.
* L-Leucine <=> 4-Methyl-2-oxopentanoate. L-Leucine + 2-Oxoglutarate <=> 4-Methyl-2-oxopentanoate + L-Glutamate (R01090, EC 2.6.1.42). Catalysed by branched-chain amino acid aminotransferase: C3V42_07285.

[Modules complete in this genome]
* Valine/isoleucine biosynthesis, pyruvate => valine / 2-oxobutanoate => isoleucine (M00019)
* Isoleucine biosynthesis, threonine => 2-oxobutanoate => isoleucine (M00570)
* Leucine biosynthesis, 2-oxoisovalerate => 2-oxoisocaproate (M00432)
